Proline biosynthesis in Methanimicrococcus sp. Es2

Genome GCF_032594435.1 (Euryarchaeota); 3 of 4 orthologous groups present.

- ProB, Glutamate 5-kinase (COG0263; EC 2.7.2.11): MmiEs2_RS05960 (WP_316560237.1, 378 aa)
  L-glutamate + ATP = L-glutamyl 5-phosphate + ADP
- ProA, Gamma-glutamyl phosphate reductase (COG0014; EC 1.2.1.41): MmiEs2_RS05965 (WP_316558962.1, 447 aa)
  L-glutamate 5-semialdehyde + phosphate + NADP(+) = L-glutamyl 5-phosphate + NADPH + H(+)
- ProC, Pyrroline-5-carboxylate reductase (COG0345; EC 1.5.1.2): MmiEs2_RS05955 (WP_316558961.1, 270 aa), MmiEs2_RS07885 (WP_316559319.1, 281 aa)
  (1) L-proline + NAD(+) = (S)-1-pyrroline-5-carboxylate + NADH + 2 H(+). (2) L-proline + NADP(+) = (S)-1-pyrroline-5-carboxylate + NADPH + 2 H(+)
Not found in this genome: OCDMu (COG2423)
